Organism: Marchantia polymorpha
Source: MapMan bin assignment (MapMan store resource 538)

Genes assigned to this bin (2):
- mapoly0037s0075
- mapoly0127s0007

MapMan bin: Cell wall organisation > cell wall proteins > hydroxyproline-rich glycoprotein activities > arabinogalactan-protein activities > classical arabinogalactan protein
Identifier: 21.4.1.1.1
Parent bin: Cell wall organisation > cell wall proteins > hydroxyproline-rich glycoprotein activities > arabinogalactan-protein activities
